Brassinosteroid biosynthesis in Oryza meyeriana var. granulata

Class: Plant hormone biosynthesis. Proteins placed by automatic annotation (unreviewed entries).

Member: 3-oxo-5alpha-steroid 4-dehydrogenase (NADP(+)) (EC 1.3.1.22). Genes: E2562_024253 (A0A6G1E119)
  a 3-oxo-5alpha-steroid + NADP(+) = a 3-oxo-Delta(4)-steroid + NADPH + H(+) [RHEA:54384]
